Lipoic acid metabolism in Acidovorax sp. (strain JS42)
Subsystem of Path2Models BMID000000140574, a genome-scale metabolic model of Acidovorax sp. (strain JS42). It holds 6 reactions and 3 genes.
The model assigns no subsystems; reactions are grouped by the KEGG pathway of their KEGG reaction, so a group may be only a fragment of its pathway. Arrows are two-way because the pipeline did not curate directions.

1. R07771 (MNXR60509_i), EC 2.7.7.63
   AMP + a [lipoyl-carrier protein] N6-lipoyl-L-lysine <-> lipoyl-AMP(1-) + apoprotein  (intracellular)
   Genes: Ajs_0267

2. ATP:lipoate adenylyltransferase (MNXR8719_i), EC 2.7.7.63
   H(+) + lipoate + ATP <-> diphosphate(3-) + lipoyl-AMP(1-)  (intracellular)
   Genes: Ajs_0267

3. lipoyl-[acp]:protein N6-lipoyltransferase (MNXR60508_i), EC 2.3.1.181
   holo-[acyl-carrier protein] + a [lipoyl-carrier protein] N6-lipoyl-L-lysine <-> Lipoyl-[acp] + apoprotein  (intracellular)
   Genes: Ajs_0299

4. octanoyl-[acp]:sulfur sulfurtransferase (MNXR60507_i), EC 2.8.1.8
   2 5'-deoxyadenosine + 2 L-methionine zwitterion + Lipoyl-[acp] <-> 2 S-adenosyl-L-methionine + 2 a sulfur acceptor + octanoyl-[acyl-carrier protein]  (intracellular)
   Genes: Ajs_0298

5. protein N6-(octanoyl)lysine:sulfur sulfurtransferase (MNXR60506_i), EC 2.8.1.8
   2 5'-deoxyadenosine + 2 L-methionine zwitterion + a [lipoyl-carrier protein] N6-lipoyl-L-lysine <-> 2 S-adenosyl-L-methionine + Protein N6-(octanoyl)lysine + 2 a sulfur acceptor  (intracellular)
   Genes: Ajs_0298

6. octanoyl-[acp]:protein N6-octanoyltransferase (MNXR48828_i), EC 2.3.1.181
   apoprotein + octanoyl-[acyl-carrier protein] <-> Protein N6-(octanoyl)lysine + holo-[acyl-carrier protein]  (intracellular)
   Genes: Ajs_0299

Genes: Ajs_0298, Ajs_0299, Ajs_0267